Organism: Haloarcula hispanica N601. Proteins placed by automatic annotation (unreviewed entries).

Member: tRNA-guanine(15) transglycosylase (EC 2.4.2.48). Genes: tgtA (HISP_02605, V5TI03)
  guanosine(15) in tRNA + 7-cyano-7-carbaguanine = 7-cyano-7-carbaguanosine(15) in tRNA + guanine [RHEA:43164]
Other members. Genes: HISP_02620 (V5TKA6)

Pathway: archaeosine-tRNA biosynthesis (trna modification) in Haloarcula hispanica N601.
